Path2Models BMID000000140482: Glyoxylate and dicarboxylate metabolism
Organism: Rickettsia slovaca (strain 13-B)
14 reactions and 16 genes.
The model assigns no subsystems; reactions are grouped by the KEGG pathway of their KEGG reaction, so a group may be only a fragment of its pathway. Arrows are two-way because the pipeline did not curate directions.

- H2O + cis-aconitate(3-) ⇌ isocitrate(3-) in the intracellular. isocitrate hydro-lyase (cis-aconitate-forming) (EC 4.2.1.3), encoded by acnA. KEGG R01900.
- H2O + cis-aconitate(3-) ⇌ citrate in the intracellular. citrate hydro-lyase (cis-aconitate-forming) (EC 4.2.1.3, 4.2.1.4), encoded by acnA or MetaCyc_GJCO_1192_MONOMER. KEGG R01325.
- H2O + acetyl-CoA(4-) + oxaloacetate ⇌ H(+) + CoA + citrate in the intracellular. acetyl-CoA:oxaloacetate C-acetyltransferase (thioester-hydrolysing) (EC 2.3.3.1, 2.3.3.3, 4.1.3.7), encoded by RSL_RS06685 or MetaCyc_GJCO_1258_MONOMER. KEGG R00351.
- CoA + acetoacetyl-CoA(4-) ⇌ 2 acetyl-CoA(4-) in the intracellular. Acetyl-CoA:acetyl-CoA C-acetyltransferase (EC 2.3.1.16, 2.3.1.9), encoded by RSL_RS05825. KEGG R00238.
- H(+) + L-glutamine zwitterion + ADP + phosphate ⇌ NH4(+) + ATP + L-glutamate in the intracellular. L-Glutamate:ammonia ligase (ADP-forming) (EC 6.3.1.2), encoded by RSL_RS03460 or MetaCyc_GJCO_663_MONOMER. KEGG R00253.
- glycine + (6S)-5,6,7,8-tetrahydrofolate + NAD(+) ⇌ NADH(2-) + CO(2) + NH4(+) + (6R)-5,10-methylenetetrahydrofolate in the intracellular. glycine synthase (EC 1.4.4.2, 1.8.1.4, 2.1.2.10), encoded by MetaCyc_GJCO_762_MONOMER. KEGG R01221.
- (6R)-5,10-methylenetetrahydrofolate + H2O + glycine ⇌ L-serine + (6S)-5,6,7,8-tetrahydrofolate in the intracellular. 5,10-Methylenetetrahydrofolate:glycine hydroxymethyltransferase (EC 2.1.2.1), encoded by glyA or MetaCyc_GJCO_1115_MONOMER. KEGG R00945.
- L-serine + glyoxylate ⇌ glycine + 3-hydroxypyruvate in the intracellular. L-Serine:glyoxylate aminotransferase (EC 2.6.1.45), encoded by glyA. KEGG R00588.
- H2O + 10-formyltetrahydrofolate(2-) ⇌ H(+) + formate + (6S)-5,6,7,8-tetrahydrofolate in the intracellular. 10-Formyltetrahydrofolate amidohydrolase (EC 3.5.1.10), no gene assigned. KEGG R00944.
- H2O + N-formyl-L-methioninate ⇌ formate + L-methionine zwitterion in the intracellular. N-Formyl-L-methionine amidohydrolase (EC 3.5.1.31), encoded by MetaCyc_GJCO_82_MONOMER or MetaCyc_GJCO_272_MONOMER or MetaCyc_GJCO_666_MONOMER. KEGG R00653.
- H(+) + NADH(2-) + oxaloacetate ⇌ NAD(+) + (S)-malate in the intracellular. (S)-malate:NAD+ oxidoreductase (EC 1.1.1.299, 1.1.1.37, 1.1.1.38), encoded by mdh. KEGG R00342.
- H(+) + (S)-methylmalonyl-CoA(5-) + ADP + phosphate ⇌ ATP + bicarbonate + propionyl-CoA(4-) in the intracellular. Propanoyl-CoA:carbon-dioxide ligase (ADP-forming) (EC 6.4.1.3), encoded by RSL_RS04925 or RSL_RS04930. KEGG R01859.
- H2O + crotonoyl-CoA(4-) ⇌ (R)-3-hydroxybutanoyl-CoA(4-) in the intracellular. (3R)-3-Hydroxybutanoyl-CoA hydro-lyase (EC 1.1.1.36, 4.2.1.55), no gene assigned. KEGG R03027.
- 2 H2O + dioxygen ⇌ 2 hydrogen peroxide in the intracellular. hydrogen-peroxide:hydrogen-peroxide oxidoreductase (EC 1.11.1.21, 1.11.1.6), no gene assigned. KEGG R00009.